One subsystem of Psychrobacter_glaciei_S33_bc28_testmultiplegenomes (TheMEMOLab/SalmonMicrobialGenomeAtlas_SMGA), a genome-scale metabolic model of Psychrobacter glaciei: 10 reactions and 9 genes.

1. Deoxyribokinase, EC 2.7.1.15
   ATP + 2-deoxy-D-ribose => 2-deoxy-D-ribose 5-phosphate(2-) + ADP + H+  (cytosol)
   Genes: Psychrobacter_glaciei_S33_bc28__testmultiplegenomes.RAST.CDS.1427

2. Sedoheptulose 1,7-bisphosphate D-glyceraldehyde-3-phosphate-lyase, EC 4.1.2, 4.1.2.13
   Sedoheptulose 1,7-bisphosphate <=> Dihydroxyacetone phosphate + D-Erythrose 4-phosphate  (cytosol)
   Genes: Psychrobacter_glaciei_S33_bc28__testmultiplegenomes.RAST.CDS.2681 or Psychrobacter_glaciei_S33_bc28__testmultiplegenomes.RAST.CDS.1859

3. Transaldolase, EC 2.2.1.2
   Glyceraldehyde 3-phosphate + Sedoheptulose 7-phosphate <=> D-Erythrose 4-phosphate + D-Fructose 6-phosphate  (cytosol)
   Genes: Psychrobacter_glaciei_S33_bc28__testmultiplegenomes.RAST.CDS.143

4. Transketolase, EC 2.2.1.1
   D-Erythrose 4-phosphate + D-xylulose 5-phosphate(2-) <=> D-Fructose 6-phosphate + Glyceraldehyde 3-phosphate  (cytosol)
   Genes: Psychrobacter_glaciei_S33_bc28__testmultiplegenomes.RAST.CDS.1032

5. Transketolase, EC 2.2.1.1
   alpha-D-Ribose 5-phosphate + D-xylulose 5-phosphate(2-) <=> Glyceraldehyde 3-phosphate + Sedoheptulose 7-phosphate  (cytosol)
   Genes: Psychrobacter_glaciei_S33_bc28__testmultiplegenomes.RAST.CDS.1032

6. D-Glucono-1,5-lactone lactonohydrolase
   Gluconolactone + H2O <=> D-gluconate + H+  (cytosol)
   Genes: Psychrobacter_glaciei_S33_bc28__testmultiplegenomes.RAST.CDS.249

7. Ribokinase, EC 2.7.1.15
   ATP + D-ribose => ADP + H+ + alpha-D-Ribose 5-phosphate  (cytosol)
   Genes: Psychrobacter_glaciei_S33_bc28__testmultiplegenomes.RAST.CDS.1427

8. Phosphoribosylpyrophosphate Synthetase, EC 2.7.6.1
   ATP + alpha-D-Ribose 5-phosphate <=> AMP + H+ + 5-Phospho-alpha-D-ribose 1-diphosphate  (cytosol)
   Genes: Psychrobacter_glaciei_S33_bc28__testmultiplegenomes.RAST.CDS.1980

9. Ribose-5-Phosphate Isomerase, EC 5.3.1.6
   alpha-D-Ribose 5-phosphate <=> D-ribulose 5-phosphate(2-)  (cytosol)
   Genes: Psychrobacter_glaciei_S33_bc28__testmultiplegenomes.RAST.CDS.494

10. Ribulose 5-Phosphate 3-Epimerase, EC 5.1.3.1
   D-ribulose 5-phosphate(2-) <=> D-xylulose 5-phosphate(2-)  (cytosol)
   Genes: Psychrobacter_glaciei_S33_bc28__testmultiplegenomes.RAST.CDS.1200

Genes: Psychrobacter_glaciei_S33_bc28__testmultiplegenomes.RAST.CDS.1427, Psychrobacter_glaciei_S33_bc28__testmultiplegenomes.RAST.CDS.2681, Psychrobacter_glaciei_S33_bc28__testmultiplegenomes.RAST.CDS.1859, Psychrobacter_glaciei_S33_bc28__testmultiplegenomes.RAST.CDS.249, Psychrobacter_glaciei_S33_bc28__testmultiplegenomes.RAST.CDS.1980, Psychrobacter_glaciei_S33_bc28__testmultiplegenomes.RAST.CDS.1200, Psychrobacter_glaciei_S33_bc28__testmultiplegenomes.RAST.CDS.494, Psychrobacter_glaciei_S33_bc28__testmultiplegenomes.RAST.CDS.143, Psychrobacter_glaciei_S33_bc28__testmultiplegenomes.RAST.CDS.1032

Subsystem: Pentose phosphate pathway